Pathway: Peptidoglycan biosynthesis - Andreesenella acetica
KEGG pathway cace00550
Organism: Andreesenella acetica (Prokaryotes > Bacteria > Clostridia > Andreesenella)
Genes are placed on KEGG's reference pathway by orthology. The organism may not use every step.
Class: Metabolism > Glycan biosynthesis and metabolism

[Reactions]
UDP-N-acetyl-alpha-D-glucosamine => UDP-N-acetyl-3-(1-carboxyvinyl)-D-glucosamine. Phosphoenolpyruvate + UDP-N-acetyl-alpha-D-glucosamine <=> UDP-N-acetyl-3-(1-carboxyvinyl)-D-glucosamine + Orthophosphate (R00660, EC 2.5.1.7). Catalysed by UDP-N-acetylglucosamine 1-carboxyvinyltransferase: murA3 (CACET_c02260), murA1 (CACET_c21780), murA2 (CACET_c39030).
UDP-N-acetyl-3-(1-carboxyvinyl)-D-glucosamine => UDP-N-acetylmuramate. UDP-N-acetylmuramate + NAD+ <=> UDP-N-acetyl-3-(1-carboxyvinyl)-D-glucosamine + NADH + H+ (R03191, EC 1.3.1.98). Catalysed by UDP-N-acetylmuramate dehydrogenase: murB (CACET_c32640).
UDP-N-acetylmuramate => UDP-N-acetylmuramoyl-L-alanine. ATP + UDP-N-acetylmuramate + L-Alanine <=> ADP + Orthophosphate + UDP-N-acetylmuramoyl-L-alanine (R03193, EC 6.3.2.8). Catalysed by UDP-N-acetylmuramate--alanine ligase: murC (CACET_c01010).
UDP-N-acetylmuramoyl-L-alanine => UDP-N-acetylmuramoyl-L-alanyl-D-glutamate. ATP + UDP-N-acetylmuramoyl-L-alanine + D-Glutamate <=> ADP + Orthophosphate + UDP-N-acetylmuramoyl-L-alanyl-D-glutamate (R02783, EC 6.3.2.9). Catalysed by UDP-N-acetylmuramoylalanine--D-glutamate ligase: murD (CACET_c21810).
UDP-N-acetylmuramoyl-L-alanyl-gamma-D-glutamyl-L-lysine + D-Alanyl-D-alanine => UDPMurNAc(oyl-L-Ala-D-gamma-Glu-L-Lys-D-Ala-D-Ala). ATP + UDP-N-acetylmuramoyl-L-alanyl-gamma-D-glutamyl-L-lysine + D-Alanyl-D-alanine <=> ADP + Orthophosphate + UDPMurNAc(oyl-L-Ala-D-gamma-Glu-L-Lys-D-Ala-D-Ala) (R04573, EC 6.3.2.10). Catalysed by UDP-N-acetylmuramoyl-tripeptide--D-alanyl-D-alanine ligase: murF (CACET_c21830).
UDPMurNAc(oyl-L-Ala-D-gamma-Glu-L-Lys-D-Ala-D-Ala) + di-trans,poly-cis-Undecaprenyl phosphate => MurAc(oyl-L-Ala-D-gamma-Glu-L-Lys-D-Ala-D-Ala)-diphospho-undecaprenol. UDPMurNAc(oyl-L-Ala-D-gamma-Glu-L-Lys-D-Ala-D-Ala) + di-trans,poly-cis-Undecaprenyl phosphate <=> UMP + MurAc(oyl-L-Ala-D-gamma-Glu-L-Lys-D-Ala-D-Ala)-diphospho-undecaprenol (R05629, EC 2.7.8.13). Catalysed by phospho-N-acetylmuramoyl-pentapeptide-transferase: mraY (CACET_c21820).
MurAc(oyl-L-Ala-D-gamma-Glu-L-Lys-D-Ala-D-Ala)-diphospho-undecaprenol => Undecaprenyl-diphospho-N-acetylmuramoyl-(N-acetylglucosamine)-L-alanyl-gamma-D-glutamyl-L-lysyl-D-alanyl-D-alanine. MurAc(oyl-L-Ala-D-gamma-Glu-L-Lys-D-Ala-D-Ala)-diphospho-undecaprenol + UDP-N-acetyl-alpha-D-glucosamine <=> Undecaprenyl-diphospho-N-acetylmuramoyl-(N-acetylglucosamine)-L-alanyl-gamma-D-glutamyl-L-lysyl-D-alanyl-D-alanine + UDP (R05662, EC 2.4.1.227). Catalysed by UDP-N-acetylglucosamine--N-acetylmuramyl-(pentapeptide) pyrophosphoryl-undecaprenol N-acetylglucosamine transferase: murG (CACET_c21790).
UDP-N-acetylmuramoyl-L-alanyl-D-glutamate => UDP-N-acetylmuramoyl-L-alanyl-gamma-D-glutamyl-meso-2,6-diaminopimelate. ATP + UDP-N-acetylmuramoyl-L-alanyl-D-glutamate + meso-2,6-Diaminoheptanedioate <=> ADP + Orthophosphate + UDP-N-acetylmuramoyl-L-alanyl-gamma-D-glutamyl-meso-2,6-diaminopimelate (R02788, EC 6.3.2.13). Catalysed by UDP-N-acetylmuramoyl-L-alanyl-D-glutamate--2,6-diaminopimelate ligase: murE1 (CACET_c08000), murE2 (CACET_c21840).
UDP-N-acetylmuramoyl-L-alanyl-gamma-D-glutamyl-meso-2,6-diaminopimelate + D-Alanyl-D-alanine => UDP-N-acetylmuramoyl-L-alanyl-D-glutamyl-6-carboxy-L-lysyl-D-alanyl-D-alanine. ATP + UDP-N-acetylmuramoyl-L-alanyl-gamma-D-glutamyl-meso-2,6-diaminopimelate + D-Alanyl-D-alanine <=> ADP + Orthophosphate + UDP-N-acetylmuramoyl-L-alanyl-D-glutamyl-6-carboxy-L-lysyl-D-alanyl-D-alanine (R04617, EC 6.3.2.10). Catalysed by UDP-N-acetylmuramoyl-tripeptide--D-alanyl-D-alanine ligase: murF.
UDP-N-acetylmuramoyl-L-alanyl-D-glutamyl-6-carboxy-L-lysyl-D-alanyl-D-alanine + di-trans,poly-cis-Undecaprenyl phosphate => Undecaprenyl-diphospho-N-acetylmuramoyl-L-alanyl-D-glutamyl-meso-2,6-diaminopimeloyl-D-alanyl-D-alanine. UDP-N-acetylmuramoyl-L-alanyl-D-glutamyl-6-carboxy-L-lysyl-D-alanyl-D-alanine + di-trans,poly-cis-Undecaprenyl phosphate <=> UMP + Undecaprenyl-diphospho-N-acetylmuramoyl-L-alanyl-D-glutamyl-meso-2,6-diaminopimeloyl-D-alanyl-D-alanine (R05630, EC 2.7.8.13). Catalysed by phospho-N-acetylmuramoyl-pentapeptide-transferase: mraY.
Undecaprenyl-diphospho-N-acetylmuramoyl-L-alanyl-D-glutamyl-meso-2,6-diaminopimeloyl-D-alanyl-D-alanine => Undecaprenyl-diphospho-N-acetylmuramoyl-(N-acetylglucosamine)-L-alanyl-D-glutamyl-meso-2,6-diaminopimeloyl-D-alanyl-D-alanine. Undecaprenyl-diphospho-N-acetylmuramoyl-L-alanyl-D-glutamyl-meso-2,6-diaminopimeloyl-D-alanyl-D-alanine + UDP-N-acetyl-alpha-D-glucosamine <=> Undecaprenyl-diphospho-N-acetylmuramoyl-(N-acetylglucosamine)-L-alanyl-D-glutamyl-meso-2,6-diaminopimeloyl-D-alanyl-D-alanine + UDP (R05032, EC 2.4.1.227). Catalysed by UDP-N-acetylglucosamine--N-acetylmuramyl-(pentapeptide) pyrophosphoryl-undecaprenol N-acetylglucosamine transferase: murG.
UDP-N-acetyl-3-(1-carboxyvinyl)-D-glucosamine => UDP-N-acetylmuramate. UDP-N-acetylmuramate + NADP+ <=> UDP-N-acetyl-3-(1-carboxyvinyl)-D-glucosamine + NADPH + H+ (R03192, EC 1.3.1.98). Catalysed by UDP-N-acetylmuramate dehydrogenase: murB.
D-Alanine <=> D-Alanyl-D-alanine. ATP + 2 D-Alanine <=> ADP + Orthophosphate + D-Alanyl-D-alanine (R01150, EC 6.3.2.4). Catalysed by D-alanine-D-alanine ligase: ddl (CACET_c36960).
trans,trans-Farnesyl diphosphate => di-trans,poly-cis-Undecaprenyl diphosphate. trans,trans-Farnesyl diphosphate + 8 Isopentenyl diphosphate <=> di-trans,poly-cis-Undecaprenyl diphosphate + 8 Diphosphate (R06447, EC 2.5.1.31). Catalysed by undecaprenyl diphosphate synthase: uppS1 (CACET_c19420), uppS2 (CACET_c19960).
di-trans,poly-cis-Undecaprenyl diphosphate => di-trans,poly-cis-Undecaprenyl phosphate. di-trans,poly-cis-Undecaprenyl diphosphate + H2O <=> di-trans,poly-cis-Undecaprenyl phosphate + Orthophosphate (R05627, EC 3.6.1.27). Catalysed by undecaprenyl-diphosphatase: uppP1 (CACET_c21240), uppP2 (CACET_c35410).

[Other genes on the map]
pbpA (CACET_c15190): penicillin-binding protein 1A [K05366; EC 2.4.99.28, 3.4.16.4]
ftsW (CACET_c02030): cell division protein FtsW [K03588; EC 2.4.99.28]
spoVE (CACET_c21800): stage V sporulation protein E [K03588; EC 2.4.99.28]
CACET_c07450: cell elongation-specific peptidoglycan biosynthesis regulator RodA [K05837; EC 2.4.99.28]
mrdA (CACET_c16450): penicillin-binding protein 2 [K05515; EC 3.4.16.4]
spoVD1 (CACET_c18170): stage V sporulation protein D [K05515; EC 3.4.16.4]
spoVD2 (CACET_c21850): stage V sporulation protein D [K08384]
CACET_c02040: cell division protein FtsI/penicillin-binding protein 2 [K05364]
dacF1 (CACET_c16720): D-alanyl-D-alanine carboxypeptidase DacF [K07258; EC 3.4.16.4]
dacF2 (CACET_c18780): D-alanyl-D-alanine carboxypeptidase DacF [K07258; EC 3.4.16.4]
dacB (CACET_c18870): D-alanyl-D-alanine carboxypeptidase DacB [K07258; EC 3.4.16.4]
dacF3 (CACET_c30590): D-alanyl-D-alanine carboxypeptidase DacF [K07258; EC 3.4.16.4]
vanY (CACET_c25470): D-alanyl-D-alanine carboxypeptidase VanY [K18866; EC 3.4.13.22, 3.4.17.14]
